# RNA processing > organelle machinery > post-transcriptional gene expression regulation > plastidial mRNA processing factor (DG1)

Organism: Trifolium pratense
Source: MapMan bin assignment (PLAZA 5.0)

Genes assigned to this bin (1):
- TPR.G24212

Identifier: 16.11.5.11
Parent bin: RNA processing > organelle machinery > post-transcriptional gene expression regulation
